A KEGG organism pathway
Organism: Helicobacter gastrofelis (Prokaryotes > Bacteria > Campylobacterota > Helicobacter)
Projected from a reference pathway through KEGG orthologs, so not all of it need apply to this organism.
Only part of this genome's gene assignments is listed here.

Reaction sequence 1 (genes listed for only part of it):
Step 1: CO2 + D-Ribulose 1,5-bisphosphate => 3-Phospho-D-glycerate. Reaction R00024.
Step 2: 3-Phospho-D-glycerate => 3-Phospho-D-glyceroyl phosphate. ATP + 3-Phospho-D-glycerate <=> ADP + 3-Phospho-D-glyceroyl phosphate (R01512, EC 2.7.2.3). Catalysed by phosphoglycerate kinase: pgk (NHP190012_02410).
Step 3: 3-Phospho-D-glyceroyl phosphate => D-Glyceraldehyde 3-phosphate. D-Glyceraldehyde 3-phosphate + Orthophosphate + NAD+ <=> 3-Phospho-D-glyceroyl phosphate + NADH + H+ (R01061, EC 1.2.1.12). Catalysed by glyceraldehyde 3-phosphate dehydrogenase (phosphorylating): gap (NHP190012_02420).
Step 4: D-Glyceraldehyde 3-phosphate <=> Glycerone phosphate (R01015, EC 5.3.1.1). Catalysed by triosephosphate isomerase (TIM): tpiA (NHP190012_06390).
Step 5: D-Glyceraldehyde 3-phosphate + Glycerone phosphate => D-Fructose 1,6-bisphosphate. D-Fructose 1,6-bisphosphate <=> Glycerone phosphate + D-Glyceraldehyde 3-phosphate (R01068, EC 4.1.2.13). Catalysed by fructose-bisphosphate aldolase, class II: fba (NHP190012_06510).
Step 6: D-Fructose 1,6-bisphosphate => D-Fructose 6-phosphate. D-Fructose 1,6-bisphosphate + H2O <=> D-Fructose 6-phosphate + Orthophosphate (R00762, EC 3.1.3.11). Catalysed by fructose-1,6-bisphosphatase I: fbp (NHP190012_01840).
Step 7: D-Fructose 6-phosphate + D-Glyceraldehyde 3-phosphate <=> D-Erythrose 4-phosphate + D-Xylulose 5-phosphate (R01067, EC 2.2.1.1). Catalysed by transketolase: tktA (NHP190012_14040).
Step 8: D-Erythrose 4-phosphate + Glycerone phosphate => Sedoheptulose 1,7-bisphosphate. Sedoheptulose 1,7-bisphosphate <=> Glycerone phosphate + D-Erythrose 4-phosphate (R01829, EC 4.1.2.13). Catalysed by fructose-bisphosphate aldolase, class II: fba.
Step 9: From the product of step 7: D-Erythrose 4-phosphate + D-Fructose 6-phosphate => Sedoheptulose 7-phosphate + D-Glyceraldehyde 3-phosphate. Sedoheptulose 7-phosphate + D-Glyceraldehyde 3-phosphate <=> D-Erythrose 4-phosphate + D-Fructose 6-phosphate (R08575, EC 2.2.1.2). Catalysed by transaldolase: tal (NHP190012_06620).
Step 10: From the product of step 8: Sedoheptulose 1,7-bisphosphate => Sedoheptulose 7-phosphate. Reaction R01845.
Step 11: Sedoheptulose 7-phosphate + D-Glyceraldehyde 3-phosphate <=> D-Ribose 5-phosphate + D-Xylulose 5-phosphate (R01641, EC 2.2.1.1). Catalysed by transketolase: tktA.
Step 12: D-Ribose 5-phosphate <=> D-Ribulose 5-phosphate (R01056, EC 5.3.1.6). Catalysed by ribose 5-phosphate isomerase B: lacA (NHP190012_03140).
Step 13: From the product of step 11: D-Xylulose 5-phosphate => D-Ribulose 5-phosphate. D-Ribulose 5-phosphate <=> D-Xylulose 5-phosphate (R01529, EC 5.1.3.1). Catalysed by ribulose-phosphate 3-epimerase: rpe (NHP190012_02330).
Step 14: D-Ribulose 5-phosphate => D-Ribulose 1,5-bisphosphate. Reaction R01523.

Further reactions:
Phosphoenolpyruvate => Oxaloacetate. Orthophosphate + Oxaloacetate <=> H2O + Phosphoenolpyruvate + CO2 (R00345, EC 4.1.1.31). Catalysed by phosphoenolpyruvate carboxylase: NHP190012_09400.

This pathway is Carbon fixation in photosynthetic organisms - Helicobacter gastrofelis.
KEGG pathway hga00710
Class: Metabolism > Energy metabolism
